Organism: Trochodendron aralioides
Source: MapMan bin assignment (PLAZA 5.0)

Component CPSF160/Yhh1 (2):
TAR375G0129, TAR375G1017

Phosphatase component Ssu72 (1):
TAR365G0064

Component CPSF100/Ydh1 (1):
TAR629G0581

Nuclease component CPSF73-I (2):
TAR629G1401, TAR629G1852

Nuclease component CPSF73-II (1):
TAR374G1090

Component CPSF30/Yth1 (2):
TAR626G1080, TAR627G0656

Component Fip1 (2):
TAR625G1002, TAR636G1028

Component Pfs2/FY (1):
TAR369G0157

Ubiquitin ligase component PQT3/MPE1 (5):
TAR376G1023, TAR629G3140, TAR633G0646, TAR636G2655, TAR636G3267

Component Symplekin/Pta1 (3):
TAR636G2996 TAR381G0137 TAR625G0456

MapMan bin: RNA processing > RNA 3'-end processing > mRNA polyadenylation > Cleavage and Polyadenylation Specificity Factor (CPSF) complex
Identifier: 16.3.1.2
Parent bin: RNA processing > RNA 3'-end processing > mRNA polyadenylation
Child terms with annotated genes: RNA processing > RNA 3'-end processing > mRNA polyadenylation > Cleavage and Polyadenylation Specificity Factor (CPSF) complex > component CPSF160/Yhh1 (2); RNA processing > RNA 3'-end processing > mRNA polyadenylation > Cleavage and Polyadenylation Specificity Factor (CPSF) complex > phosphatase component Ssu72 (1); RNA processing > RNA 3'-end processing > mRNA polyadenylation > Cleavage and Polyadenylation Specificity Factor (CPSF) complex > component CPSF100/Ydh1 (1); RNA processing > RNA 3'-end processing > mRNA polyadenylation > Cleavage and Polyadenylation Specificity Factor (CPSF) complex > nuclease component CPSF73-I (2); RNA processing > RNA 3'-end processing > mRNA polyadenylation > Cleavage and Polyadenylation Specificity Factor (CPSF) complex > nuclease component CPSF73-II (1); RNA processing > RNA 3'-end processing > mRNA polyadenylation > Cleavage and Polyadenylation Specificity Factor (CPSF) complex > component CPSF30/Yth1 (2); RNA processing > RNA 3'-end processing > mRNA polyadenylation > Cleavage and Polyadenylation Specificity Factor (CPSF) complex > component Fip1 (2); RNA processing > RNA 3'-end processing > mRNA polyadenylation > Cleavage and Polyadenylation Specificity Factor (CPSF) complex > component Pfs2/FY (1); RNA processing > RNA 3'-end processing > mRNA polyadenylation > Cleavage and Polyadenylation Specificity Factor (CPSF) complex > ubiquitin ligase component PQT3/MPE1 (5); RNA processing > RNA 3'-end processing > mRNA polyadenylation > Cleavage and Polyadenylation Specificity Factor (CPSF) complex > component Symplekin/Pta1 (3)
